Sobic.001G534300 targets
Sorghum bicolor, PlantRegMap

Method: promoter motif matches that lie in conserved elements or pass the FunTFBS conservation filter

Targets with a functional binding site (FunTFBS) (18):
Sobic.010G210800, Sobic.002G053800, Sobic.002G065500, Sobic.006G003200, Sobic.010G093300, Sobic.005G118000, Sobic.003G296700, Sobic.006G009500, Sobic.001G190300, Sobic.010G273800, Sobic.010G072700, Sobic.004G034500, Sobic.004G205900, Sobic.008G165200, Sobic.008G072500, Sobic.009G247601, Sobic.003G015700, Sobic.009G026850

Targets with a motif in a conserved element (63):
Sobic.001G054000, Sobic.001G104500, Sobic.001G242900, Sobic.001G245800, Sobic.001G267800, Sobic.001G293633, Sobic.001G315300, Sobic.001G374500, Sobic.001G386600, Sobic.001G387600, Sobic.001G422800, Sobic.001G445100, Sobic.001G468500, Sobic.002G155700, Sobic.002G302100, Sobic.002G362200, Sobic.003G024450, Sobic.003G113800, Sobic.003G222300, Sobic.003G232200, Sobic.003G248800, Sobic.003G279800, Sobic.003G301050, Sobic.003G353600, Sobic.003G393300,
Sobic.003G423300, Sobic.004G053000, Sobic.004G059400, Sobic.004G081300, Sobic.004G098100, Sobic.004G136200, Sobic.004G195600, Sobic.004G198100, Sobic.004G209300, Sobic.004G263800, Sobic.004G286900, Sobic.004G333150, Sobic.004G335500, Sobic.005G119700, Sobic.005G132000, Sobic.006G042200, Sobic.006G046600, Sobic.006G124900, Sobic.006G131000, Sobic.006G148900, Sobic.006G149800, Sobic.006G177100, Sobic.006G179000, Sobic.006G183400, Sobic.006G224300,
Sobic.007G065800, Sobic.008G044000, Sobic.008G067900, Sobic.008G132300, Sobic.008G166300, Sobic.008G169400, Sobic.009G006600, Sobic.009G053500, Sobic.009G058600, Sobic.009G058800, Sobic.009G059600, Sobic.010G006300, Sobic.010G185250
